Organism: Salmonella enterica subsp. enterica serovar Poona. Proteins placed by automatic annotation (unreviewed entries).

Member: glycerol-3-phosphate dehydrogenase [NAD(P)(+)] (EC 1.1.1.94); glycerol-3-phosphate dehydrogenase (NAD(+)) (EC 1.1.1.8). Genes: gpsA (C9F07_28850, A0A4Z0KU11)
  sn-glycerol 3-phosphate + NAD(+) = dihydroxyacetone phosphate + NADH + H(+) [RHEA:11092]
  sn-glycerol 3-phosphate + NADP(+) = dihydroxyacetone phosphate + NADPH + H(+) [RHEA:11096]

Pathway: glycerophospholipid metabolism (membrane lipid metabolism) in Salmonella enterica subsp. enterica serovar Poona.
